A KEGG organism pathway
Organism: Schlesneria sphaerica (Prokaryotes > Bacteria > Planctomycetota > Schlesneria)
Derived from the reference map by orthology, which does not show that the pathway is active here.
Only part of this genome's gene assignments is listed here.

## Reactions
beta-Alanine => Pantothenate. ATP + (R)-Pantoate + beta-Alanine <=> AMP + Diphosphate + Pantothenate (R02473, EC 6.3.2.1). Catalysed by pantoate--beta-alanine ligase: panC (ACGY09_06805).
L-Aspartate => beta-Alanine. L-Aspartate <=> beta-Alanine + CO2 (R00489, EC 4.1.1.11). Catalysed by aspartate 1-decarboxylase: panD (ACGY09_23940).
3-Aminopropanal => beta-Alanine. 3-Aminopropanal + NAD+ + H2O <=> beta-Alanine + NADH + H+ (R00904, EC 1.2.1.3). Catalysed by aldehyde dehydrogenase (NAD+): ACGY09_07395, ACGY09_16590, ACGY09_20780.
4-Aminobutyraldehyde => 4-Aminobutanoate. 4-Aminobutyraldehyde + NAD+ + H2O <=> 4-Aminobutanoate + NADH + H+ (R02549, EC 1.2.1.3). Catalysed by aldehyde dehydrogenase (NAD+): ACGY09_07395, ACGY09_16590, ACGY09_20780.

This pathway is beta-Alanine metabolism - Schlesneria sphaerica.
KEGG pathway sspe00410
Class: Metabolism > Metabolism of other amino acids
